Organism: Hyphomonas oceanitis SCH89. Proteins placed by automatic annotation (unreviewed entries).

Sub-pathway: L-leucine from 3-methyl-2-oxobutanoate
Step 1 of 4: 2-isopropylmalate synthase (EC 2.3.3.13). Genes: leuA (HOC_00925, A0A059GCF9)
  3-methyl-2-oxobutanoate + acetyl-CoA + H2O = (2S)-2-isopropylmalate + CoA + H(+) [RHEA:21524]
Step 2 of 4: 3-isopropylmalate dehydratase (EC 4.2.1.33). Genes: leuD (HOC_11283, A0A059G6I6), leuC (HOC_11263, A0A059G6Y7)
  (2R,3S)-3-isopropylmalate = (2S)-2-isopropylmalate [RHEA:32287]
Step 3 of 4: 3-isopropylmalate dehydrogenase (EC 1.1.1.85). Genes: leuB (HOC_11298, A0A059G682)
  (2R,3S)-3-isopropylmalate + NAD(+) = 4-methyl-2-oxopentanoate + CO2 + NADH [RHEA:32271]
Step 4 of 4: branched-chain-amino-acid transaminase (EC 2.6.1.42). Genes: ilvE (HOC_09849, A0A059G720)
  L-valine + 2-oxoglutarate = 3-methyl-2-oxobutanoate + L-glutamate [RHEA:24813]
  L-isoleucine + 2-oxoglutarate = (S)-3-methyl-2-oxopentanoate + L-glutamate [RHEA:24801]
  L-leucine + 2-oxoglutarate = 4-methyl-2-oxopentanoate + L-glutamate [RHEA:18321]

Pathway: L-leucine biosynthesis (amino-acid biosynthesis) in Hyphomonas oceanitis SCH89.
